Flagellar assembly - Sodalis glossinidius
KEGG pathway sgl02040
Organism: Sodalis glossinidius (Prokaryotes > Bacteria > Enterobacteria > Sodalis)
Projected from a reference pathway through KEGG orthologs, so not all of it need apply to this organism.
Class: Cellular Processes > Cell motility

Genes
- SG0054: flagellar hook-basal body complex protein FliE [K02408]
- SG0053: flagellar basal-body M-ring protein FliF [K02409]
- SG0052: flagellar motor switch protein FliG [K02410]
- SG0051: flagellar assembly protein FliH [K02411]
- SG0050: flagellum-specific ATP synthase FliI [K02412; EC 7.4.2.8]
- SG0049: flagellar protein FliJ [K02413]
- SG0048: flagellar hook-length control protein FliK [K02414]
- SG0047: flagellar protein FliL [K02415]
- SG2052: flagellar protein FliL [K02415]
- SG0046: flagellar motor switch protein FliM [K02416]
- SG2053: flagellar motor switch protein FliM [K02416]
- SG0045: flagellar motor switch protein FliN [K02417]
- SG2054: flagellar motor switch protein FliN [K02417]
- SG0044: flagellar protein FliO [K02418]
- SG2055: flagellar biosynthesis protein FliO [K02418]
- SG2056: flagellar biosynthesis protein FliP [K02419]
- SG0043: flagellar protein FliP [K02419]
- SG2057: flagellar biosynthetic protein FliQ [K02420]
- SG0042: flagellar protein FliQ [K02420]
- SG2058: flagellar biosynthetic protein FliR [K02421]
- SG0041: flagellar protein FliR [K02421]
- SG0026: flagellar protein FlhA [K02400]
- SG0025: flagellar biosynthetic protein FlhB [K02401]
- SG2063: putative flagellar biosynthetic protein FlhB [K02401]
- SG0029: flagellar basal body P-ring formation protein FlgA [K02386]
- SG0030: flagellar basal-body rod protein FlgB [K02387]
- SG2060: flagellar basal-body rod protein FlgB [K02387]
- SG0031: flagellar basal-body rod protein FlgC [K02388]
- SG2059: putative flagellar hook formation protein FlgD [K02389]
- SG0032: flagellar basal-body rod modification protein FlgD [K02389]
- SG0033: flagellar hook protein FlgE [K02390]
- SG0034: flagellar basal-body rod protein FlgF [K02391]
- SG0035: flagellar basal-body rod protein FlgG [K02392]
- SG0036: flagellar L-ring protein precursor FlgH [K02393]
- SG0037: flagellar P-ring protein precursor FlgI [K02394]
- SG0038: flagellar protein FlgJ [K02395]
- SG0039: flagellar hook-associated protein 1 FlgK [K02396]
- SG0040: flagellar hook-associated protein 3 FlgL [K02397]
- SG0058: flagellin FliC [K02406]
- SG0057: flagellar hook-associated protein 2 FliD [K02407]
- SG0056: flagellar protein FliS [K02422]
- SG0055: flagellar protein FliT [K02423]
- SG0023: chemotaxis protein MotA [K02556]
- SG0024: chemotaxis protein MotB [K02557]
- SG0028: negative regulator of flagellin synthesis FlgM [K02398]
- SG2061: negative regulator of flagellin synthesis FlgM [K02398]
- SG0027: flagellar protein FlgN [K02399]
- SG2062: putative flagella synthesis protein FlgN [K02399]
- SG0536: amino-acid ABC transporter periplasmic component [K02424]
- SG0251: RNA polymerase sigma-70 factor RpoD [K03086]
- SG0021: flagellar transcriptional activator FlhD [K02403]
- SG2068: flagellar transcriptional activator FlhD [K02403]
- SG0022: flagellar transcriptional activator FlhC [K02402]
- SG2067: flagellar transcriptional activator FlhC [K02402]
- SG0199: RNA polymerase sigma-54 factor RpoN [K03092]
- SG0059: RNA polymerase sigma factor for flagellar operon FliA [K02405]
